# Protein biosynthesis > ribosome biogenesis > small ribosomal subunit (SSU) > SSU proteome > component RPS16

Organism: Punica granatum
Source: MapMan bin assignment (PLAZA 5.0)

Genes assigned to this bin (2):
- PGR042G1690
- PGR142G4334

Identifier: 17.1.3.1.18
Parent bin: Protein biosynthesis > ribosome biogenesis > small ribosomal subunit (SSU) > SSU proteome
